Organism: Micromonas commoda
Source: MapMan bin assignment (PLAZA 5.0)

Genes assigned to this bin (1):
- MCO09G229

MapMan bin: Carbohydrate metabolism > nucleotide sugar biosynthesis > UDP-N-acetylglucosamine biosynthesis > de novo biosynthesis > glutamine:fructose-6-phosphate amidotransferase
Identifier: 3.13.9.1.1
Parent bin: Carbohydrate metabolism > nucleotide sugar biosynthesis > UDP-N-acetylglucosamine biosynthesis > de novo biosynthesis
